(R)-pantothenate biosynthesis in Paraburkholderia sediminicola

Class: Cofactor biosynthesis. Proteins placed by automatic annotation (unreviewed entries).

Sub-pathway: (R)-pantoate from 3-methyl-2-oxobutanoate
Step 1 of 2: 3-methyl-2-oxobutanoate hydroxymethyltransferase (EC 2.1.2.11). Genes: panB (LMG24238_04187, A0A6J5BMB3)
  (6R)-5,10-methylene-5,6,7,8-tetrahydrofolate + 3-methyl-2-oxobutanoate + H2O = 2-dehydropantoate + (6S)-5,6,7,8-tetrahydrofolate [RHEA:11824]
Step 2 of 2: 2-dehydropantoate 2-reductase (EC 1.1.1.169). Genes: panE_1 (LMG24238_00456, A0A6J4ZU51), LMG24238_01962 (A0A6J5AGE8), LMG24238_03439 (A0A6J5BAJ3), panE_2 (LMG24238_03643, A0A6J5BCJ1), LMG24238_05326 (A0A6J5C3M0)
  (R)-pantoate + NADP(+) = 2-dehydropantoate + NADPH + H(+) [RHEA:16233]

Sub-pathway: beta-alanine from L-aspartate
Step 1 of 1: aspartate 1-decarboxylase (EC 4.1.1.11). Genes: panD (LMG24238_04805, A0A6J5BX32)
  L-aspartate + H(+) = beta-alanine + CO2 [RHEA:19497]

Sub-pathway: (R)-pantothenate from (R)-pantoate and beta-alanine
Step 1 of 1: pantoate--beta-alanine ligase (AMP-forming) (EC 6.3.2.1). Genes: panC (LMG24238_04806, A0A6J5BX67)
  (R)-pantoate + beta-alanine + ATP = (R)-pantothenate + AMP + diphosphate + H(+) [RHEA:10912]
